Pyrimidine biosynthesis in Faecalibacillus intestinalis 14EGH31

Genome GCF_015097455.1 (Erysipelotrichia); 8 of 10 orthologous groups present.

- PyrB, Asparta (COG0540; Hte carbamoyltransferase, catalytic subunit): Fi14EGH31_RS03690 (WP_234697823.1, 309 aa)
- AllB, Dihydroorotase (COG0044; EC 3.5.2.3): Fi14EGH31_RS09735 (WP_032090439.1, 420 aa)
  (S)-dihydroorotate + H2O = N-carbamoyl-L-aspartate + H(+)
- PyrD, Dihydroorotate dehydrogenase (COG0167; EC 1.3.5.2): Fi14EGH31_RS09725 (WP_107028960.1, 304 aa)
  (S)-dihydroorotate + a quinone = orotate + a quinol
- PyrE, Orotate phosphoribosyltransferase (COG0461; EC 2.4.2.10): Fi14EGH31_RS05825 (WP_107029281.1, 210 aa)
  orotidine 5'-phosphate + diphosphate = orotate + 5-phospho-alpha-D-ribose 1-diphosphate
- PyrF, Orotidine-5'-phosphate decarboxylase (COG0284; EC 4.1.1.23): Fi14EGH31_RS05820 (WP_022001157.1, 236 aa)
  orotidine 5'-phosphate + H(+) = UMP + CO2
- Adk, Adenylate kinase (COG0563; EC 2.7.4.3): Fi14EGH31_RS07600 (WP_107029409.1, 220 aa)
  AMP + ATP = 2 ADP
- PyrH, Uridylate kinase (COG0528; EC 2.7.4.22): Fi14EGH31_RS08105 (WP_022001525.1, 238 aa)
  UMP + ATP = UDP + ADP
- PyrG, CTP synthase (UTP-ammonia lyase) (COG0504; EC 6.3.4.2): Fi14EGH31_RS12890 (WP_200764909.1, 534 aa)
  UTP + L-glutamine + ATP + H2O = CTP + L-glutamate + ADP + phosphate + 2 H(+)
Not found in this genome: PyrC (COG0418), Ndk (COG0105)
